Protein modification > protein folding > protein folding catalyst (Cyclophilin)
Setaria italica, MapMan bin assignment (PLAZA 5.0)

Identifier: 18.13.1
Parent bin: Protein modification > protein folding

Genes assigned to this bin (23):
- Seita.2G355000
- Seita.4G274500
- Seita.2G054500
- Seita.9G285700
- Seita.3G115000
- Seita.6G138900
- Seita.2G289300
- Seita.1G109300
- Seita.1G328600
- Seita.2G137800
- Seita.4G274300
- Seita.9G040900
- Seita.6G244400
- Seita.6G249000
- Seita.4G266300
- Seita.4G020500
- Seita.1G043300
- Seita.5G034900
- Seita.9G501700
- Seita.4G274400
- Seita.4G077100
- Seita.6G127500
- Seita.1G177500
